Ubiquinone and other terpenoid-quinone biosynthesis - Citrobacter koseri
KEGG pathway cko00130
Organism: Citrobacter koseri (Prokaryotes > Bacteria > Enterobacteria > Citrobacter)
Derived from the reference map by orthology, which does not show that the pathway is active here.
Class: Metabolism > Metabolism of cofactors and vitamins

Menaquinone biosynthesis, chorismate (+ polyprenyl-PP) => menaquinol (module M00116, complete in this genome):
1. Chorismate <=> Isochorismate (R01717, EC 5.4.4.2). Catalysed by isochorismate synthase: CKO_02568; menaquinone-specific isochorismate synthase: CKO_00525.
2. Isochorismate => 2-Succinyl-5-enolpyruvyl-6-hydroxy-3-cyclohexene-1-carboxylate. Isochorismate + 2-Oxoglutarate <=> 2-Succinyl-5-enolpyruvyl-6-hydroxy-3-cyclohexene-1-carboxylate + CO2 (R08165, EC 2.2.1.9). Catalysed by 2-succinyl-5-enolpyruvyl-6-hydroxy-3-cyclohexene-1-carboxylate synthase: CKO_00526.
3. 2-Succinyl-5-enolpyruvyl-6-hydroxy-3-cyclohexene-1-carboxylate => (1R,6R)-6-Hydroxy-2-succinylcyclohexa-2,4-diene-1-carboxylate. 2-Succinyl-5-enolpyruvyl-6-hydroxy-3-cyclohexene-1-carboxylate <=> (1R,6R)-6-Hydroxy-2-succinylcyclohexa-2,4-diene-1-carboxylate + Pyruvate (R08166, EC 4.2.99.20). Catalysed by 2-succinyl-6-hydroxy-2,4-cyclohexadiene-1-carboxylate synthase: CKO_00527.
4. (1R,6R)-6-Hydroxy-2-succinylcyclohexa-2,4-diene-1-carboxylate => 2-Succinylbenzoate. 2-Succinylbenzoate + H2O <=> (1R,6R)-6-Hydroxy-2-succinylcyclohexa-2,4-diene-1-carboxylate (R04031, EC 4.2.1.113). Catalysed by o-succinylbenzoate synthase: CKO_00529.
5. 2-Succinylbenzoate => 2-Succinylbenzoyl-CoA. ATP + 2-Succinylbenzoate + CoA <=> AMP + Diphosphate + 2-Succinylbenzoyl-CoA (R04030, EC 6.2.1.26). Catalysed by o-succinylbenzoate---CoA ligase: CKO_00530.
6. 2-Succinylbenzoyl-CoA <=> 1,4-Dihydroxy-2-naphthoyl-CoA. 2-Succinylbenzoyl-CoA <=> 1,4-Dihydroxy-2-naphthoyl-CoA + H2O (R07263, EC 4.1.3.36). Catalysed by naphthoate synthase: CKO_00528.
7. 1,4-Dihydroxy-2-naphthoyl-CoA => 1,4-Dihydroxy-2-naphthoate. 1,4-Dihydroxy-2-naphthoyl-CoA + H2O <=> 1,4-Dihydroxy-2-naphthoate + CoA (R07262, EC 3.1.2.28). Catalysed by 1,4-dihydroxy-2-naphthoyl-CoA hydrolase: CKO_01721.
8. 1,4-Dihydroxy-2-naphthoate + all-trans-Polyprenyl diphosphate => Demethylmenaquinol. all-trans-Polyprenyl diphosphate + 1,4-Dihydroxy-2-naphthoate <=> Demethylmenaquinol + Diphosphate + CO2 (R10757, EC 2.5.1.74). Catalysed by 1,4-dihydroxy-2-naphthoate polyprenyltransferase: CKO_03064.
9. Demethylmenaquinol => Menaquinol. Demethylmenaquinol + S-Adenosyl-L-methionine <=> Menaquinol + S-Adenosyl-L-homocysteine (R09736, EC 2.1.1.163). Catalysed by demethylmenaquinone methyltransferase / 2-methoxy-6-polyprenyl-1,4-benzoquinol methylase: CKO_00176.

Ubiquinone biosynthesis, prokaryotes, chorismate (+ polyprenyl-PP) => ubiquinol (module M00117, complete in this genome):
1. Chorismate <=> 4-Hydroxybenzoate. 4-Hydroxybenzoate + Pyruvate <=> Chorismate (R01302, EC 4.1.3.40). Catalysed by chorismate lyase: CKO_03876.
2. 4-Hydroxybenzoate + all-trans-Polyprenyl diphosphate => 4-Hydroxy-3-polyprenylbenzoate. all-trans-Polyprenyl diphosphate + 4-Hydroxybenzoate <=> 4-Hydroxy-3-polyprenylbenzoate + Diphosphate (R05000, EC 2.5.1.39). Catalysed by 4-hydroxybenzoate polyprenyltransferase: CKO_03875.
3. 4-Hydroxy-3-polyprenylbenzoate => 2-Polyprenylphenol. 2-Polyprenylphenol + CO2 <=> 4-Hydroxy-3-polyprenylbenzoate (R04985, EC 4.1.1.98). Catalysed by 4-hydroxy-3-polyprenylbenzoate decarboxylase: CKO_00184; flavin prenyltransferase: CKO_00475, CKO_04098.
4. 2-Polyprenylphenol => 2-Polyprenyl-6-hydroxyphenol. 2-Polyprenylphenol + NADPH + H+ + Oxygen <=> 2-Polyprenyl-6-hydroxyphenol + NADP+ + H2O (R08768, EC 1.14.13.240). Catalysed by 2-polyprenylphenol 6-hydroxylase: CKO_04271.
5. 2-Polyprenyl-6-hydroxyphenol => 2-Polyprenyl-6-methoxyphenol. 2-Polyprenyl-6-hydroxyphenol + S-Adenosyl-L-methionine <=> 2-Polyprenyl-6-methoxyphenol + S-Adenosyl-L-homocysteine (R08769, EC 2.1.1.222). Catalysed by 2-polyprenyl-6-hydroxyphenyl methylase / 3-demethylubiquinone-9 3-methyltransferase: CKO_00542.
6. 2-Polyprenyl-6-methoxyphenol => 2-Methoxy-6-all-trans-polyprenyl-1,4-benzoquinol. 2-Polyprenyl-6-methoxyphenol + Oxygen <=> 2-Methoxy-6-all-trans-polyprenyl-1,4-benzoquinol + H2O (R12658, EC 1.14.13.-). Catalysed by 2-octaprenyl-6-methoxyphenol hydroxylase: CKO_04272.
7. 2-Methoxy-6-all-trans-polyprenyl-1,4-benzoquinol => 5-Methoxy-2-methyl-3-(all-trans-polyprenyl)benzene-1,4-diol. S-Adenosyl-L-methionine + 2-Methoxy-6-all-trans-polyprenyl-1,4-benzoquinol <=> S-Adenosyl-L-homocysteine + 5-Methoxy-2-methyl-3-(all-trans-polyprenyl)benzene-1,4-diol (R09737, EC 2.1.1.201). Catalysed by demethylmenaquinone methyltransferase / 2-methoxy-6-polyprenyl-1,4-benzoquinol methylase: CKO_00176.
8. 5-Methoxy-2-methyl-3-(all-trans-polyprenyl)benzene-1,4-diol => 3-Demethylubiquinol. 5-Methoxy-2-methyl-3-(all-trans-polyprenyl)benzene-1,4-diol + Reduced acceptor + Oxygen <=> 3-Demethylubiquinol + Acceptor + H2O (R12067, EC 1.14.99.60). Catalysed by 3-demethoxyubiquinol 3-hydroxylase: CKO_02501.
9. 3-Demethylubiquinol => Ubiquinol. S-Adenosyl-L-methionine + 3-Demethylubiquinol <=> S-Adenosyl-L-homocysteine + Ubiquinol (R12657, EC 2.1.1.64). Catalysed by 2-polyprenyl-6-hydroxyphenyl methylase / 3-demethylubiquinone-9 3-methyltransferase: CKO_00542.

Ubiquinone biosynthesis, O2-independent, prokaryotes, chorismate (+ polyprenyl-PP) => ubiquinol (module M00989, complete in this genome):
1. Chorismate <=> 4-Hydroxybenzoate. Reaction R01302 (CKO_03876), as in step 1 of module M00117.
2. 4-Hydroxybenzoate + all-trans-Polyprenyl diphosphate => 4-Hydroxy-3-polyprenylbenzoate. Reaction R05000 (CKO_03875), as in step 2 of module M00117.
3. 4-Hydroxy-3-polyprenylbenzoate => 2-Polyprenylphenol. Reaction R04985 (CKO_00184, CKO_00475, CKO_04098), as in step 3 of module M00117.
4. 2-Polyprenylphenol => 2-Polyprenyl-6-hydroxyphenol. 2-Polyprenylphenol + Prephenate + Acceptor <=> 2-Polyprenyl-6-hydroxyphenol + Phenylpyruvate + CO2 + Reduced acceptor (R13439, EC 1.97.1.15). Catalysed by 2-(all-trans-polyprenyl)phenol 6-hydroxylase (prephenate) UbiU: CKO_04553; 2-(all-trans-polyprenyl)phenol 6-hydroxylase (prephenate) UbiV: CKO_04554.
5. 2-Polyprenyl-6-hydroxyphenol => 2-Polyprenyl-6-methoxyphenol. Reaction R08769 (CKO_00542), as in step 5 of module M00117.
6. 2-Polyprenyl-6-methoxyphenol => 2-Methoxy-6-all-trans-polyprenyl-1,4-benzoquinol. 2-Polyprenyl-6-methoxyphenol + Prephenate + Acceptor <=> 2-Methoxy-6-all-trans-polyprenyl-1,4-benzoquinol + Phenylpyruvate + CO2 + Reduced acceptor (R13440, EC 1.97.1.15). Catalysed by 2-(all-trans-polyprenyl)phenol 6-hydroxylase (prephenate) UbiU: CKO_04553; 2-(all-trans-polyprenyl)phenol 6-hydroxylase (prephenate) UbiV: CKO_04554.
7. 2-Methoxy-6-all-trans-polyprenyl-1,4-benzoquinol => 5-Methoxy-2-methyl-3-(all-trans-polyprenyl)benzene-1,4-diol. Reaction R09737 (CKO_00176), as in step 7 of module M00117.
8. 5-Methoxy-2-methyl-3-(all-trans-polyprenyl)benzene-1,4-diol => 3-Demethylubiquinol. 5-Methoxy-2-methyl-3-(all-trans-polyprenyl)benzene-1,4-diol + Prephenate + Acceptor <=> 3-Demethylubiquinol + Phenylpyruvate + CO2 + Reduced acceptor (R13441, EC 1.97.1.15). Catalysed by 2-(all-trans-polyprenyl)phenol 6-hydroxylase (prephenate) UbiU: CKO_04553; 2-(all-trans-polyprenyl)phenol 6-hydroxylase (prephenate) UbiV: CKO_04554.
9. 3-Demethylubiquinol => Ubiquinol. Reaction R12657 (CKO_00542), as in step 9 of module M00117.

Further reactions:
- Phylloquinone => Phylloquinol. Phylloquinone + NADH + H+ <=> Phylloquinol + NAD+ (R03816, EC 1.6.5.2). Catalysed by NAD(P)H dehydrogenase (quinone): CKO_02047; NAD(P)H dehydrogenase (quinone): CKO_03618.
- Links 2-Polyprenyl-3-methyl-6-methoxy-1,4-benzoquinone and 2-Polyprenyl-3-methyl-5-hydroxy-6-methoxy-1,4-benzoquinone. 2-Polyprenyl-3-methyl-6-methoxy-1,4-benzoquinone + Reduced acceptor + Oxygen <=> 2-Polyprenyl-3-methyl-5-hydroxy-6-methoxy-1,4-benzoquinone + Acceptor + H2O (R08775, EC 1.14.13.-). Catalysed by 3-demethoxyubiquinol 3-hydroxylase: CKO_02501.
- Menaquinone => Menaquinol. Menaquinone + H+ + NADH <=> Menaquinol + NAD+ (R02964, EC 1.6.5.2). Catalysed by NAD(P)H dehydrogenase (quinone): CKO_02047; NAD(P)H dehydrogenase (quinone): CKO_03618.
- 2-Polyprenyl-6-methoxyphenol + Oxygen <=> 2-Polyprenyl-6-methoxy-1,4-benzoquinone + H2O (R08773, EC 1.14.13.-). Catalysed by 2-octaprenyl-6-methoxyphenol hydroxylase: CKO_04272.
- 2-Polyprenyl-6-methoxy-1,4-benzoquinone + S-Adenosyl-L-methionine <=> 2-Polyprenyl-3-methyl-6-methoxy-1,4-benzoquinone + S-Adenosyl-L-homocysteine (R08774). Catalysed by demethylmenaquinone methyltransferase / 2-methoxy-6-polyprenyl-1,4-benzoquinol methylase: CKO_00176.

Other genes on the map:
- CKO_04552: hypothetical protein [K24843]

Modules complete in this genome:
- Menaquinone biosynthesis, chorismate (+ polyprenyl-PP) => menaquinol (M00116)
- Ubiquinone biosynthesis, prokaryotes, chorismate (+ polyprenyl-PP) => ubiquinol (M00117)
- Ubiquinone biosynthesis, O2-independent, prokaryotes, chorismate (+ polyprenyl-PP) => ubiquinol (M00989)
